# RNA processing > organelle machinery > pre-mRNA splicing > mitochondrial RNA splicing > splicing factor (ABO5)

Organism: Setaria viridis
Source: MapMan bin assignment (PLAZA 5.0)

Genes assigned to this bin (1):
- LOC117865309 (pentatricopeptide repeat-containing protein At1g51965, mitochondrial)

Identifier: 16.11.4.2.3
Parent bin: RNA processing > organelle machinery > pre-mRNA splicing > mitochondrial RNA splicing
